Nitrotoluene degradation - Methanoregula boonei
KEGG pathway mbn00633
Organism: Methanoregula boonei (Prokaryotes > Archaea > Methanobacteriota > Methanoregula)
Genes are placed on KEGG's reference pathway by orthology. The organism may not use every step.
Class: Metabolism > Xenobiotics biodegradation and metabolism

[Reactions]
  Trinitrotoluene => 4-Hydroxylamino-2,6-dinitrotoluene. Trinitrotoluene + 2 NADPH + 2 H+ <=> 4-Hydroxylamino-2,6-dinitrotoluene + 2 NADP+ + H2O (R08014, EC 1.-.-.-). Catalysed by N-ethylmaleimide reductase: Mboo_1539.
  2,4-Diamino-6-nitrotoluene <=> 2,4-Diamino-6-hydroxylaminotoluene (R08034, EC 1.2.7.1, 1.2.7.4). Catalysed by pyruvate ferredoxin oxidoreductase alpha subunit: Mboo_0673, Mboo_0171, Mboo_0204; pyruvate ferredoxin oxidoreductase beta subunit: Mboo_0672, Mboo_0170, Mboo_0205; pyruvate ferredoxin oxidoreductase delta subunit: Mboo_0173, Mboo_0202, Mboo_0674; pyruvate ferredoxin oxidoreductase gamma subunit: Mboo_0675, Mboo_0203, Mboo_0172; anaerobic carbon-monoxide dehydrogenase catalytic subunit: Mboo_0884.
  Trinitrotoluene => 4-Hydroxylamino-2,6-dinitrotoluene. Trinitrotoluene + 2 NADH + 2 H+ <=> 4-Hydroxylamino-2,6-dinitrotoluene + 2 NAD+ + H2O (R08017, EC 1.-.-.-). Catalysed by N-ethylmaleimide reductase: Mboo_1539.
  Trinitrotoluene => 2-Hydroxylamino-4,6-dinitrotoluene. Trinitrotoluene + 2 NADH + 2 H+ <=> 2-Hydroxylamino-4,6-dinitrotoluene + 2 NAD+ + H2O (R08042, EC 1.-.-.-). Catalysed by N-ethylmaleimide reductase: Mboo_1539.
